Chorismate biosynthesis in Halalkaliarchaeum desulfuricum

Class: Metabolic intermediate biosynthesis. Proteins placed by automatic annotation (unreviewed entries).

Sub-pathway: chorismate from D-erythrose 4-phosphate and phosphoenolpyruvate
Step 3 of 7: 3-dehydroquinate dehydratase (EC 4.2.1.10). Genes: aroD (AArcSl_1948, A0A343TKF1)
  3-dehydroquinate = 3-dehydroshikimate + H2O [RHEA:21096]
Step 4 of 7: shikimate dehydrogenase (NADP(+)) (EC 1.1.1.25). Genes: aroE (AArcSl_0589, A0A343TGL7)
  shikimate + NADP(+) = 3-dehydroshikimate + NADPH + H(+) [RHEA:17737]
Step 5 of 7: shikimate kinase (EC 2.7.1.71). Genes: aroK (AArcSl_0955, A0A343THM1)
  shikimate + ATP = 3-phosphoshikimate + ADP + H(+) [RHEA:13121]
Step 6 of 7: 3-phosphoshikimate 1-carboxyvinyltransferase (EC 2.5.1.19). Genes: aroA (AArcSl_2627, A0A343TMC4)
  3-phosphoshikimate + phosphoenolpyruvate = 5-O-(1-carboxyvinyl)-3-phosphoshikimate + phosphate [RHEA:21256]
Step 7 of 7: chorismate synthase (EC 4.2.3.5). Genes: aroC (AArcSl_2626, A0A343TMC3)
  5-O-(1-carboxyvinyl)-3-phosphoshikimate = chorismate + phosphate [RHEA:21020]
